Organism: Bos taurus. Proteins placed by automatic annotation (unreviewed entries).

Sub-pathway: 5-amino-1-(5-phospho-D-ribosyl)imidazole-4-carboxamide from 5-amino-1-(5-phospho-D-ribosyl)imidazole-4-carboxylate
Step 1 of 2: phosphoribosylaminoimidazolesuccinocarboxamide synthase (EC 6.3.2.6); phosphoribosylaminoimidazole carboxylase (EC 4.1.1.21). Genes: PAICS (Q2HJ26)
  5-amino-1-(5-phospho-D-ribosyl)imidazole-4-carboxylate + L-aspartate + ATP = (2S)-2-[5-amino-1-(5-phospho-beta-D-ribosyl)imidazole-4-carboxamido]succinate + ADP + phosphate + 2 H(+) [RHEA:22628]
  5-amino-1-(5-phospho-D-ribosyl)imidazole-4-carboxylate + H(+) = 5-amino-1-(5-phospho-beta-D-ribosyl)imidazole + CO2 [RHEA:10792]
Step 2 of 2: adenylosuccinate lyase (EC 4.3.2.2). Genes: ADSL (F1MHP6)
  N(6)-(1,2-dicarboxyethyl)-AMP = fumarate + AMP [RHEA:16853]
  (2S)-2-[5-amino-1-(5-phospho-beta-D-ribosyl)imidazole-4-carboxamido]succinate = 5-amino-1-(5-phospho-beta-D-ribosyl)imidazole-4-carboxamide + fumarate [RHEA:23920]

Sub-pathway: IMP from 5-formamido-1-(5-phospho-D-ribosyl)imidazole-4-carboxamide
Step 1 of 1: IMP cyclohydrolase (EC 3.5.4.10); phosphoribosylaminoimidazolecarboxamide formyltransferase (EC 2.1.2.3). Genes: ATIC (A0A3Q1LXU9)
  IMP + H2O = 5-formamido-1-(5-phospho-D-ribosyl)imidazole-4-carboxamide [RHEA:18445]
  (6R)-10-formyltetrahydrofolate + 5-amino-1-(5-phospho-beta-D-ribosyl)imidazole-4-carboxamide = 5-formamido-1-(5-phospho-D-ribosyl)imidazole-4-carboxamide + (6S)-5,6,7,8-tetrahydrofolate [RHEA:22192]
  10-formyldihydrofolate + 5-amino-1-(5-phospho-beta-D-ribosyl)imidazole-4-carboxamide = 5-formamido-1-(5-phospho-D-ribosyl)imidazole-4-carboxamide + 7,8-dihydrofolate [RHEA:59144]

Sub-pathway: N(1)-(5-phospho-D-ribosyl)glycinamide from 5-phospho-alpha-D-ribose 1-diphosphate
Step 1 of 2: amidophosphoribosyltransferase (EC 2.4.2.14). Genes: PPAT (A2VE69)
  5-phospho-beta-D-ribosylamine + L-glutamate + diphosphate = 5-phospho-alpha-D-ribose 1-diphosphate + L-glutamine + H2O [RHEA:14905]

Not placed at a step:
Other members. Genes: PAICS (F1MN04), PFAS (F1N4K1), gart (Q599X4), GART (Q6PWM5)

Pathway: IMP biosynthesis via de novo pathway (purine metabolism) in Bos taurus.
